One subsystem of AGORA2 Lachnospiraceae nov ERR1022380, a genome-scale metabolic model of Lachnospiraceae nov ERR1022380, version 2.01: 5 reactions and 6 genes.
Reactions are grouped by the subsystem they have in other AGORA2 strains.

1. L-arabinitol:NADP oxidoreductase, EC 1.1.1.21
   L-arabinitol + NADP+ <-> L-arabinose + H+ + NADPH  (cytoplasm)
   Genes: ERR1022380.contigs.RAST.CDS.653

2. L-arabinose isomerase, EC 5.3.1.4
   L-arabinose <-> L-Ribulose  (cytoplasm)
   Genes: ERR1022380.contigs.RAST.CDS.2545

3. Mannonate oxidoreductase, EC 1.1.1.57
   D-Mannonate + NAD+ <-> D-Fructuronate + H+ + NADH  (cytoplasm)
   Genes: ERR1022380.contigs.RAST.CDS.948

4. L-ribulose-phosphate 4-epimerase, EC 5.1.3.4
   L-Ribulose 5-phosphate <-> D-xylulose 5-phosphate(2-)  (cytoplasm)
   Genes: ERR1022380.contigs.RAST.CDS.2547 or ERR1022380.contigs.RAST.CDS.3510 or ERR1022380.contigs.RAST.CDS.3160

5. UDPglucoseNAD+ oxidoreductase, EC 1.1.1.22
   H2O + 2 NAD+ + UDPglucose <-> 3 H+ + 2 NADH + UDP-D-glucuronate  (cytoplasm)

Genes: ERR1022380.contigs.RAST.CDS.653, ERR1022380.contigs.RAST.CDS.2545, ERR1022380.contigs.RAST.CDS.948, ERR1022380.contigs.RAST.CDS.2547, ERR1022380.contigs.RAST.CDS.3510, ERR1022380.contigs.RAST.CDS.3160

Subsystem: Pentose and glucuronate interconversions